Polycyclic aromatic hydrocarbon degradation - Shimwellia blattae
KEGG pathway ebt00624
Organism: Shimwellia blattae (Prokaryotes > Bacteria > Enterobacteria > Shimwellia)
The steps and any description are KEGG's general ones. This genome's genes are matched to them by orthology.
Class: Metabolism > Xenobiotics biodegradation and metabolism

## Reactions
- Fluorene => Fluoren-9-ol. Fluorene + Oxygen + NADH + H+ <=> Fluoren-9-ol + NAD+ + H2O (R05422, EC 1.14.12.12, 1.14.12.-). Catalysed by naphthalene 1,2-dioxygenase ferredoxin component: ndoA (EBL_c34290); naphthalene 1,2-dioxygenase ferredoxin reductase component: ndoR (EBL_c34260).
- Fluorene => (+)-(3S,4R)-cis-3,4-Dihydroxy-3,4-dihydrofluorene. Fluorene + Oxygen + NADH + H+ <=> (+)-(3S,4R)-cis-3,4-Dihydroxy-3,4-dihydrofluorene + NAD+ (R05423, EC 1.14.12.12). Catalysed by naphthalene 1,2-dioxygenase ferredoxin component: ndoA; naphthalene 1,2-dioxygenase ferredoxin reductase component: ndoR.
- Anthracene => Anthracene-cis-1,2-dihydrodiol. Anthracene + Oxygen + NADH + H+ <=> Anthracene-cis-1,2-dihydrodiol + NAD+ (R07704, EC 1.14.12.12). Catalysed by naphthalene 1,2-dioxygenase ferredoxin component: ndoA; naphthalene 1,2-dioxygenase ferredoxin reductase component: ndoR.
- Benzo[a]pyrene => Benzo[a]pyrene-cis-9,10-dihydrodiol. Benzo[a]pyrene + Oxygen + NADH + H+ <=> Benzo[a]pyrene-cis-9,10-dihydrodiol + NAD+ (R09159, EC 1.14.12.12). Catalysed by naphthalene 1,2-dioxygenase ferredoxin component: ndoA; naphthalene 1,2-dioxygenase ferredoxin reductase component: ndoR.
